Organism: Amycolatopsis pretoriensis. Proteins placed by automatic annotation (unreviewed entries).

Sub-pathway: L-glutamate from L-proline
Step 1 of 2: proline dehydrogenase (EC 1.5.5.2). Genes: SAMN05421837_107588 (A0A1H5RB63)
  L-proline + a quinone = (S)-1-pyrroline-5-carboxylate + a quinol + H(+) [RHEA:23784]
Step 2 of 2: L-glutamate gamma-semialdehyde dehydrogenase (EC 1.2.1.88). Genes: SAMN05421837_107587 (A0A1H5R931)
  L-glutamate 5-semialdehyde + NAD(+) + H2O = L-glutamate + NADH + 2 H(+) [RHEA:30235]

Pathway: L-proline degradation into L-glutamate (amino-acid degradation) in Amycolatopsis pretoriensis.
